Pathway: Sphingolipid metabolism - Aquihabitans sp. G128
KEGG pathway aqz00600
Organism: Aquihabitans sp. G128 (Prokaryotes > Bacteria > Actinomycetota > Aquihabitans)
Genes are placed on KEGG's reference pathway by orthology. The organism may not use every step.
Class: Metabolism > Lipid metabolism

Reactions
  Sphingosine 1-phosphate => Ethanolamine phosphate. Sphingosine 1-phosphate <=> Ethanolamine phosphate + Hexadecenal (R06516, EC 4.1.2.27). Catalysed by sphinganine-1-phosphate aldolase: KSP35_04460, KSP35_23235.
  Sphinganine 1-phosphate => Ethanolamine phosphate. Sphinganine 1-phosphate <=> Ethanolamine phosphate + Hexadecanal (R02464, EC 4.1.2.27). Catalysed by sphinganine-1-phosphate aldolase: KSP35_04460, KSP35_23235.
  Digalactosylceramide => Galactosylceramide. Digalactosylceramide + H2O <=> Galactosylceramide + D-Galactose (R04019, EC 3.2.1.22). Catalysed by alpha-galactosidase: KSP35_06020.
  Lactosylceramide => Glucosylceramide. Lactosylceramide + H2O <=> Glucosylceramide + D-Galactose (R03355, EC 3.2.1.23). Catalysed by beta-galactosidase: KSP35_01645.
  Gangliotriaosylceramide-II3 sulfate => Lactosylceramide sulfate. Gangliotriaosylceramide-II3 sulfate + H2O <=> Lactosylceramide sulfate + N-Acetyl-D-galactosamine (R12963, EC 3.2.1.52). Catalysed by hexosaminidase: KSP35_06805.
  Globoside => alpha-D-Galactosyl-(1->4)-beta-D-galactosyl-(1->4)-beta-D-glucosyl-(1<->1)-ceramide. alpha-D-Galactosyl-(1->4)-beta-D-galactosyl-(1->4)-beta-D-glucosyl-(1<->1)-ceramide + N-Acetyl-D-galactosamine <=> Globoside + H2O (R04184, EC 3.2.1.52). Catalysed by hexosaminidase: KSP35_06805.
  alpha-D-Galactosyl-(1->4)-beta-D-galactosyl-(1->4)-beta-D-glucosyl-(1<->1)-ceramide => Lactosylceramide. alpha-D-Galactosyl-(1->4)-beta-D-galactosyl-(1->4)-beta-D-glucosyl-(1<->1)-ceramide + H2O <=> D-Galactose + Lactosylceramide (R03618, EC 3.2.1.22). Catalysed by alpha-galactosidase: KSP35_06020.
  N-Acetyl-D-galactosaminyl-(N-acetylneuraminyl)-D-galactosyl-D-glucosylceramide => GM3. N-Acetyl-D-galactosaminyl-(N-acetylneuraminyl)-D-galactosyl-D-glucosylceramide + H2O <=> GM3 + N-Acetyl-D-galactosamine (R04586, EC 3.2.1.52). Catalysed by hexosaminidase: KSP35_06805.
  GA2 => Lactosylceramide. GA2 + H2O <=> Lactosylceramide + N-Acetyl-D-galactosamine (R03492, EC 3.2.1.52). Catalysed by hexosaminidase: KSP35_06805.

Compounds on the reference map, across all species
L-Serine; Palmitoyl-CoA; N-Acylsphingosine; Sphingosine; Ethanolamine phosphate; Sphingomyelin; Sphinganine; Sphinganine 1-phosphate; Glucosylceramide; Lactosylceramide; Psychosine; Galactosylceramide; 3-Dehydrosphinganine; Ceramide 1-phosphate; D-Glucosylsphingosine; Globoside; Lactosylceramide sulfate; Sphingosyl-phosphocholine; GM3; alpha-D-Galactosyl-(1->4)-beta-D-galactosyl-(1->4)-beta-D-glucosyl-(1<->1)-ceramide; N-Acetyl-D-galactosaminyl-(N-acetylneuraminyl)-D-galactosyl-D-glucosylceramide; D-Galactosyl-N-acetyl-D-galactosaminyl-(N-acetylneuraminyl)-D-galactosyl-D-glucosylceramide; Ceramide 2-aminoethylphosphonate; Ceramide phosphoethanolamine; Sphingosine 1-phosphate; Sulfatide; Digalactosylceramide; Digalactosylceramide sulfate; GM4; GA2; GA1; Dihydroceramide; Phytosphingosine; Phytoceramide; Gangliotriaosylceramide-II3 sulfate; Oxidized ceramide

Related pathways
  Glycine, serine and threonine metabolism
